DUMP biosynthesis in Mucilaginibacter gossypiicola

Class: Pyrimidine metabolism. Proteins placed by automatic annotation (unreviewed entries).

Sub-pathway: dUMP from dCTP (dUTP route)
Step 2 of 2: dUTP diphosphatase (EC 3.6.1.23). Genes: dut (SAMN05192574_11365, A0A1H8SN83)
  dUTP + H2O = dUMP + diphosphate + H(+) [RHEA:10248]
